Trehalose biosynthesis in Pontibacter lucknowensis

Class: Glycan biosynthesis. Proteins placed by automatic annotation (unreviewed entries).

Member: alpha,alpha-trehalose-phosphate synthase (UDP-forming) (EC 2.4.1.15). Genes: SAMN05421545_2637 (A0A1N6YPJ2)
  D-glucose 6-phosphate + UDP-alpha-D-glucose = alpha,alpha-trehalose 6-phosphate + UDP + H(+) [RHEA:18889]
Member: trehalose-phosphatase (EC 3.1.3.12). Genes: SAMN05421545_1626 (A0A1N6WLL8)
  alpha,alpha-trehalose 6-phosphate + H2O = alpha,alpha-trehalose + phosphate [RHEA:23420]
Other members. Genes: SAMN05421545_2631 (A0A1N6YP86)
